L-threonine biosynthesis in Campylobacter sputorum subsp. sputorum

Class: Amino-acid biosynthesis. Proteins placed by automatic annotation (unreviewed entries).

Sub-pathway: L-threonine from L-aspartate
Step 1 of 5: aspartate kinase (EC 2.7.2.4). Genes: lysC (NCTC12475_01585, A0A381DL52)
  L-aspartate + ATP = 4-phospho-L-aspartate + ADP [RHEA:23776]
Step 2 of 5: aspartate-semialdehyde dehydrogenase (EC 1.2.1.11). Genes: asd (NCTC12475_00981, A0A381DJ92)
  L-aspartate 4-semialdehyde + phosphate + NADP(+) = 4-phospho-L-aspartate + NADPH + H(+) [RHEA:24284]
Step 3 of 5: homoserine dehydrogenase (EC 1.1.1.3). Genes: hom (NCTC12475_00812, A0A381DJ03)
  L-homoserine + NADP(+) = L-aspartate 4-semialdehyde + NADPH + H(+) [RHEA:15761]
Step 4 of 5: homoserine kinase (EC 2.7.1.39). Genes: thrB (NCTC12475_01353, A0A381DKG0)
  L-homoserine + ATP = O-phospho-L-homoserine + ADP + H(+) [RHEA:13985]
Step 5 of 5: threonine synthase (EC 4.2.3.1). Genes: thrC (NCTC12475_00151, A0A381DHM2)
  O-phospho-L-homoserine + H2O = L-threonine + phosphate [RHEA:10840]
